Organism: Roseisalinus antarcticus. Proteins placed by automatic annotation (unreviewed entries).

Sub-pathway: menaquinol from 1,4-dihydroxy-2-naphthoate
Step 2 of 2: demethylmenaquinone methyltransferase (EC 2.1.1.163); 2-methoxy-6-polyprenyl-1,4-benzoquinol methylase (EC 2.1.1.201). Genes: ubiE_3 (ROA7023_02967, A0A1Y5TGD7)
  a 2-demethylmenaquinol + S-adenosyl-L-methionine = a menaquinol + S-adenosyl-L-homocysteine + H(+) [RHEA:42640]
  a 2-methoxy-6-(all-trans-polyprenyl)benzene-1,4-diol + S-adenosyl-L-methionine = a 5-methoxy-2-methyl-3-(all-trans-polyprenyl)benzene-1,4-diol + S-adenosyl-L-homocysteine + H(+) [RHEA:28286]

Pathway: menaquinone biosynthesis (quinol/quinone metabolism) in Roseisalinus antarcticus.
